# Lysine degradation - Quatrionicoccus australiensis
KEGG pathway qau00310
Organism: Quatrionicoccus australiensis (Prokaryotes > Bacteria > Betaproteobacteria > Quatrionicoccus)
The steps and any description are KEGG's general ones. This genome's genes are matched to them by orthology.
Class: Metabolism > Amino acid metabolism

[Reactions]
  5-Oxopentanoate <=> Glutarate. 5-Oxopentanoate + NAD+ + H2O <=> Glutarate + NADH + H+ (R02401, EC 1.2.1.20). Catalysed by succinate-semialdehyde dehydrogenase / glutarate-semialdehyde dehydrogenase: KI612_02265, KI612_13725.
  Glutaryl-CoA => Crotonoyl-CoA. Glutaryl-CoA + Electron-transferring flavoprotein <=> Crotonoyl-CoA + Reduced electron-transferring flavoprotein + CO2 (R02488, EC 1.3.8.6). Catalysed by glutaryl-CoA dehydrogenase: KI612_17420.
  Crotonoyl-CoA => (S)-3-Hydroxybutanoyl-CoA. (S)-3-Hydroxybutanoyl-CoA <=> Crotonoyl-CoA + H2O (R03026, EC 4.2.1.17). Catalysed by enoyl-CoA hydratase: KI612_00790, KI612_07160; 3-hydroxyacyl-CoA dehydrogenase / enoyl-CoA hydratase / 3-hydroxybutyryl-CoA epimerase: KI612_13305.
  (S)-3-Hydroxybutanoyl-CoA <=> Acetoacetyl-CoA. (S)-3-Hydroxybutanoyl-CoA + NAD+ <=> Acetoacetyl-CoA + NADH + H+ (R01975, EC 1.1.1.35). Catalysed by 3-hydroxyacyl-CoA dehydrogenase / enoyl-CoA hydratase / 3-hydroxybutyryl-CoA epimerase: KI612_13305.
  Acetoacetyl-CoA => Acetyl-CoA. 2 Acetyl-CoA <=> CoA + Acetoacetyl-CoA (R00238, EC 2.3.1.9). Catalysed by acetyl-CoA C-acetyltransferase: KI612_00420, KI612_06465, KI612_13315.
  [Dihydrolipoyllysine-residue succinyltransferase] S-glutaryldihydrolipoyllysine => Glutaryl-CoA. Glutaryl-CoA + Enzyme N6-(dihydrolipoyl)lysine <=> CoA + [Dihydrolipoyllysine-residue succinyltransferase] S-glutaryldihydrolipoyllysine (R02571, EC 2.3.1.61). Catalysed by 2-oxoglutarate dehydrogenase E2 component (dihydrolipoamide succinyltransferase): odhB (KI612_07790).
  Enzyme N6-(dihydrolipoyl)lysine => Enzyme N6-(lipoyl)lysine. Enzyme N6-(dihydrolipoyl)lysine + NAD+ <=> Enzyme N6-(lipoyl)lysine + NADH + H+ (R07618, EC 1.8.1.4). Catalysed by dihydrolipoyl dehydrogenase: lpdA (KI612_07795), lpdA (KI612_18045).
  D-Lysine <=> 6-Amino-2-oxohexanoate. D-Lysine + 2-Oxo acid <=> 6-Amino-2-oxohexanoate + D-Amino acid (R02851, EC 2.6.1.21). Catalysed by D-alanine transaminase: KI612_01465.

[Compounds on the reference map, across all species]
Acetyl-CoA; 2-Oxoglutarate; Glycine; Succinate; L-Lysine; Thiamin diphosphate; Butanoyl-CoA; Acetoacetate; 2-Oxoadipate; Acetoacetyl-CoA; L-Pipecolate; 5-Aminopentanoate; N6-(L-1,3-Dicarboxypropyl)-L-lysine; (S)-2,3,4,5-Tetrahydropyridine-2-carboxylate; Carnitine; Glutarate; Glutaryl-CoA; D-Lysine; Crotonoyl-CoA; L-2-Aminoadipate; 5-Aminopentanamide; (R)-2-Hydroxyglutarate; (3S)-3,6-Diaminohexanoate; (S)-3-Hydroxybutanoyl-CoA; 4-Trimethylammoniobutanal; 4-Trimethylammoniobutanoate; (3S,5S)-3,5-Diaminohexanoate; Procollagen 5-hydroxy-L-lysine; (3S)-3-Hydroxy-N6,N6,N6-trimethyl-L-lysine; Cadaverine; Protein lysine; N6-Acetyl-L-lysine; 5-Acetamidopentanoate; (S)-2-Hydroxyglutarate; 6-Amino-2-oxohexanoate; 5-Oxopentanoate; 5-Phosphooxy-L-lysine; (S)-5-Amino-3-oxohexanoic acid; N6,N6,N6-Trimethyl-L-lysine; D-Lysopine; L-2-Aminoadipate 6-semialdehyde; Delta1-Piperideine-2-carboxylate; 5-(D-Galactosyloxy)-L-lysine-procollagen; (2R,5S)-2,5-Diaminohexanoate; L-3-Aminobutyryl-CoA; Protein N6-methyl-L-lysine; Protein N6,N6-dimethyl-L-lysine; Protein N6,N6,N6-trimethyl-L-lysine; 6-Acetamido-2-oxohexanoate; 2-Amino-5-oxohexanoate; [Dihydrolipoyllysine-residue succinyltransferase] S-glutaryldihydrolipoyllysine; 5-Aminopentanal; Enzyme N6-(lipoyl)lysine; Enzyme N6-(dihydrolipoyl)lysine; L-Hydroxylysine; 4-Carboxy-1-hydroxybutyryl-ThPP

[Related pathways]
  Citrate cycle (TCA cycle); Lysine biosynthesis; Biotin metabolism
